Phyllosticta citricarpa CBS 122482 v1.0 (Pcit122482)

Carbohydrate-active enzymes of this genome, by CAZy family (JGI protein ids).
Taxonomy ID: 55181
Lineage: cellular organisms; Eukaryota; Opisthokonta; Fungi; Dikarya; Ascomycota; saccharomyceta; Pezizomycotina; leotiomyceta; dothideomyceta; Dothideomycetes; Dothideomycetes incertae sedis; Botryosphaeriales; Phyllostictaceae; Phyllosticta
PMID: 39244012
Glycoside Hydrolases (GH) in 181 proteins; GlycosylTransferases (GT) in 84 proteins; Polysaccharide Lyases (PL) in 8 proteins; Carbohydrate Esterases (CE) in 17 proteins; Auxiliary Activitys (AA) in 58 proteins; Carbohydrate-Binding Modules (CBM) in 26 proteins

GH1 (4): 395520; 98437; 298825; 394191
GH2 (2): 377303; 416045
GH3 (14): 370525; 9501; 396819; 310439; 411446; 384809; 293676; 317092; 293605; 414240; 360229; 298706; 304126; 373134
GH5 (10): 357477; 394718; 391691; 413373; 337139; 335496; 140431; 353601; 358698; 409761
GH6 (1): 129938
GH7 (1): 430671
GH10 (1): 156842
GH12 (3): 389910; 309970; 116460
GH13 (2): 417335; 410835
GH13+GH133 (1): 302623
GH15 (1): 305306
GH15+CBM20 (1): 358873
GH16 (18): 294118; 211007; 211702; 303301; 423964; 405601; 371117; 277540; 235753; 172006; 223048; 92417; 424459; 159446; 413730; 273244; 385301; 391607
GH17 (6): 302659; 429873; 381149; 174663; 153116; 357868
GH18 (5): 289728; 359179; 227220; 70034; 301684
GH18+CBM18 (1): 431408
GH20 (2): 416980; 417498
GH27 (1): 435026
GH28 (5): 425494; 228949; 180276; 316947; 26253
GH29 (1): 413979
GH31 (7): 412055; 390555; 10653; 330416; 371478; 427306; 306109
GH32 (2): 323308; 304630
GH35 (2): 16448; 391160
GH36 (1): 12568
GH37 (2): 301180; 380705
GH38 (1): 320830
GH43 (8): 111843; 392639; 90673; 50812; 392785; 295219; 418052; 406167
GH43+CBM35 (1): 444765
GH43+CBM91 (1): 306170
GH45 (2): 367848; 296292
GH47 (9): 151837; 127149; 109616; 198940; 361465; 424193; 364017; 301991; 364797
GH51 (2): 340100; 305774
GH53 (2): 305267; 10013
GH55 (3): 413435; 69062; 386692
GH63 (1): 308044
GH64 (1): 394146
GH71 (3): 231390; 391182; 378977
GH72 (3): 366274; 323726; 370300
GH72+CBM43 (1): 310568
GH76 (5): 226182; 292816; 150821; 411196; 414453
GH78 (3): 424965; 332442; 362857
GH79 (4): 58646; 195296; 389751; 38485
GH81 (1): 414433
GH89 (1): 333731
GH92 (6): 390341; 313476; 368971; 296846; 423737; 317088
GH93 (2): 394278; 329563
GH105 (3): 311159; 307170; 346745
GH115 (1): 202841
GH125 (2): 45987; 218123
GH128 (2): 285050; 294969
GH131 (2): 428194; 300169
GH132 (1): 310951
GH140 (2): 414380; 414381
GH142 (1): 402320
GH152+GH2 (1): 347319
GH154 (1): 123295
GHnc (7): 369696; 310306; 379837; 300163; 365900; 123554; 391908
GT1 (6): 294959; 417387; 394062; 406137; 379670; 432373
GT2 (15): 435797; 25775; 195864; 305815; 218840; 305528; 355122; 414174; 299283; 94996; 419929; 146372; 138032; 382751; 321088
GT3 (1): 101849
GT4 (4): 302060; 401745; 97660; 355876
GT8 (4): 119084; 105246; 15542; 209314
GT15 (3): 381978; 99715; 239452
GT20 (3): 390846; 56739; 307815
GT21 (1): 373165
GT22 (4): 367772; 365402; 364434; 295043
GT24 (1): 443791
GT32 (2): 374128; 157046
GT33 (1): 131686
GT34 (3): 190852; 61152; 8495
GT35 (1): 24498
GT39 (3): 295458; 394772; 140984
GT41 (1): 420007
GT48 (1): 395463
GT50 (1): 370027
GT57 (2): 26684; 57475
GT58 (1): 106121
GT59 (1): 365348
GT62 (3): 300918; 379976; 108892
GT66 (1): 400260
GT69 (2): 325391; 368859
GT76 (1): 293435
GT90 (3): 35370; 359468; 357203
GTnc (15): 293974; 238725; 359709; 61086; 366715; 354331; 119817; 431833; 423962; 16787; 211128; 225619; 417639; 296295; 367083
PL1 (3): 412980; 309229; 368371
PL3 (3): 303088; 427556; 369758
PL4 (2): 332729; 122463
CE1 (2): 396882; 408700
CE5 (4): 160701; 414074; 93654; 327191
CE8 (3): 98571; 26134; 373499
CE9 (2): 374991; 411326
CE12 (2): 28801; 177081
CE16 (3): 360763; 389876; 117126
AA1 (13): 311580; 295964; 297375; 367819; 230411; 159437; 388511; 169850; 414702; 389139; 185204; 3791; 239125
AA2 (4): 146230; 170919; 325564; 92769
AA3 (14): 99596; 136958; 222584; 304097; 370212; 391554; 388373; 288358; 442623; 343095; 126060; 157633; 170842; 85197
AA4 (1): 363704
AA5 (2): 412164; 395040
AA6 (1): 359319
AA7 (1): 374070
AA8+AA3 (2): 307829; 120532
AA9 (7): 83048; 329965; 391872; 308040; 369583; 310323; 9726
AA9+CBM1 (2): 116513; 414844
AA11 (5): 101927; 301546; 307514; 308507; 69175
AA16 (1): 383386
CBM18+AA1 (1): 406697
CBM18+CBM18 (1): 225549
CBM18+CBM18+AA7 (1): 383769
CBM18+CBM18+CBM18 (1): 21945
CBM18+CBM18+CBM18+AA5 (1): 416770
CBM18+CBM18+CBM18+CBM18+CBM18+CBM18+CBM18+CBM18 (1): 433659
CBM18+CE4+CBM18+CBM18 (1): 308493
CBM18+GH16 (1): 180356
CBM21 (1): 28013
CBM48 (1): 410815
CBM48+GH13 (1): 223141
CBM50 (1): 212188
CBM50+CBM50+CBM50 (1): 179304
CBM52 (3): 198327; 212047; 109479
CBM63 (2): 171114; 302065
CBMnc (1): 387885